Fatty acid biosynthesis in Rathayibacter oskolensis

Class: Lipid metabolism. Proteins placed by automatic annotation (unreviewed entries).

Member: beta-ketoacyl-[acyl-carrier-protein] synthase I (EC 2.3.1.41); beta-ketoacyl-[acyl-carrier-protein] synthase II (EC 2.3.1.179). Genes: SAMN06295885_1206 (A0A1X7NFA5)
  a fatty acyl-[ACP] + malonyl-[ACP] + H(+) = a 3-oxoacyl-[ACP] + holo-[ACP] + CO2 [RHEA:22836]
  (9Z)-hexadecenoyl-[ACP] + malonyl-[ACP] + H(+) = 3-oxo-(11Z)-octadecenoyl-[ACP] + holo-[ACP] + CO2 [RHEA:55040]
Other members. Genes: acpP (SAMN06295885_1207, A0A1X7NE98)
